A KEGG organism pathway
Organism: Danio rerio (zebrafish) (Eukaryotes > Animals > Fishes > Cypriniformes)
Genes are placed on KEGG's reference pathway by orthology. The organism may not use every step.

Genes
  rnaseh2c (100005387): ribonuclease H2 subunit C [K10745]
  rfc1 (100037336): replication factor C subunit 1 [K10754]
  mcm3l (100147915): MCM3 minichromosome maintenance deficient 3 (S. cerevisiae), like [K02541; EC 5.6.2.3]
  pole2 (192320): DNA polymerase epsilon subunit 2 [K02325; EC 2.7.7.7]
  mcm3 (192323): DNA replication licensing factor MCM3 [K02541; EC 5.6.2.3]
  mcm7 (192333): DNA replication licensing factor MCM7 [K02210; EC 5.6.2.3]
  mcm2 (192338): DNA replication licensing factor MCM2 [K02540; EC 5.6.2.3]
  rfc3 (259256): replication factor C subunit 3 [K10756]
  mcm5 (286747): DNA replication licensing factor MCM5 [K02209; EC 5.6.2.3]
  prim1 (30440): DNA primase small subunit [K02684; EC 2.7.7.102]
  pcna (30678): proliferating cell nuclear antigen [K04802]
  pola1 (317740): DNA polymerase alpha subunit A [K02320; EC 2.7.7.7]
  pola2 (322059): DNA polymerase alpha subunit B [K02321]
  rpa1 (327491): replication factor A1 [K07466]
  mcm4 (337598): DNA replication licensing factor MCM4 [K02212; EC 5.6.2.3]
  fen1 (386707): flap endonuclease 1 [K04799; EC 3.1.-.-]
  rnaseh2a (393195): ribonuclease H2 subunit A [K10743; EC 3.1.26.4]
  rpa3 (393196): replication factor A3 [K10740]
  rnaseh2b (393241): ribonuclease H2 subunit B [K10744]
  pole3 (393774): DNA polymerase epsilon subunit 3 [K02326; EC 2.7.7.7]
  rfc4 (406435): replication factor C subunit 4 [K10755]
  prim2 (407653): DNA primase large subunit [K02685]
  rnaseh1 (436932): ribonuclease HI [K03469; EC 3.1.26.4]
  rfc5 (445385): replication factor C subunit 5 [K10756]
  rfc2 (503748): replication factor C subunit 2 [K10755]
  zgc:110269 (550274): probable flap endonuclease 1 homolog [K04799; EC 3.1.-.-]
  ssbp1 (550504): single-strand DNA-binding protein [K03111]
  pole (553405): DNA polymerase epsilon catalytic subunit A [K02324; EC 2.7.7.7]
  pole4 (553610): DNA polymerase epsilon subunit 4 [K03506; EC 2.7.7.7]
  pold1 (556456): DNA polymerase delta catalytic subunit [K02327; EC 2.7.7.7]
  lig1 (556995): DNA ligase 1 [K10747; EC 6.5.1.1, 6.5.1.6, 6.5.1.7]
  dna2 (559535): DNA replication ATP-dependent helicase/nuclease Dna2 [K10742; EC 5.6.2.3, 3.1.-.-]
  mcm6l (564982): MCM6 minichromosome maintenance deficient 6, like [K02542; EC 5.6.2.3]
  mcm6 (566409): DNA replication licensing factor MCM6 [K02542; EC 5.6.2.3]
  pold4 (571834): DNA polymerase delta subunit 4 [K03505]
  rpa2 (65226): replication factor A2 [K10739]
  pold3 (692256): DNA polymerase delta subunit 3 [K03504]
  pold2 (796456): DNA polymerase delta subunit 2 [K02328]

This pathway is DNA replication - Danio rerio (zebrafish).
KEGG pathway dre03030
Class: Genetic Information Processing > Replication and repair

A complex network of interacting proteins and enzymes is required for DNA replication. Generally, DNA replication follows a multistep enzymatic pathway. At the DNA replication fork, a DNA helicase (DnaB or MCM complex) precedes the DNA synthetic machinery and unwinds the duplex parental DNA in cooperation with the SSB or RPA. On the leading strand, replication occurs continuously in a 5 to 3 direction, whereas on the lagging strand, DNA replication occurs discontinuously by synthesis and joining of short Okazaki fragments. In prokaryotes, the leading strand replication apparatus consists of a DNA polymerase (pol III core), a sliding clamp (beta), and a clamp loader (gamma delta complex). The DNA primase (DnaG) is needed to form RNA primers. Normally, during replication of the lagging-strand DNA template, an RNA primer is removed either by an RNase H or by the 5 to 3 exonuclease activity of DNA pol I, and the DNA ligase joins the Okazaki fragments. In eukaryotes, three DNA polymerases (alpha, delta, and epsilon) have been identified. DNA primase forms a permanent complex with DNA polymerase alpha. PCNA and RFC function as a clamp and a clamp loader. FEN 1 and RNase H1 remove the RNA from the Okazaki fragments and DNA ligase I joins the DNA.
